Organism: Maritimibacter harenae. Proteins placed by automatic annotation (unreviewed entries).

Sub-pathway: glutaryl-CoA from L-lysine
Step 6 of 6: dihydrolipoyllysine-residue succinyltransferase (EC 2.3.1.61). Genes: odhB (GQE99_15345, A0A845M9F6)
  N(6)-[(R)-dihydrolipoyl]-L-lysyl-[protein] + succinyl-CoA = N(6)-[(R)-S(8)-succinyldihydrolipoyl]-L-lysyl-[protein] + CoA [RHEA:15213]

Pathway: L-lysine degradation via saccharopine pathway (amino-acid degradation) in Maritimibacter harenae.
